# Protein processing in endoplasmic reticulum - Cinclus cinclus (white-throated dipper)
KEGG pathway ccic04141
Organism: Cinclus cinclus (white-throated dipper) (Eukaryotes > Animals > Birds > Passeriformes)
The steps and any description are KEGG's general ones. This genome's genes are matched to them by orthology.
Only part of this genome's gene assignments is listed here.
Class: Genetic Information Processing > Folding, sorting and degradation

The endoplasmic reticulum (ER) is a subcellular organelle where proteins are folded with the help of lumenal chaperones. Newly synthesized peptides enter the ER via the sec61 pore and are glycosylated. Correctly folded proteins are packaged into transport vesicles that shuttle them to the Golgi complex. Misfolded proteins are retained within the ER lumen in complex with molecular chaperones. Proteins that are terminally misfolded bind to BiP and are directed toward degradation through the proteasome in a process called ER-associated degradation (ERAD). Accumulation of misfolded proteins in the ER causes ER stress and activates a signaling pathway called the unfolded protein response (UPR). In certain severe situations, however, the protective mechanisms activated by the UPR are not sufficient to restore normal ER function and cells die by apoptosis.

## Interactions and regulation (reference wiring, genes placed by orthology)
SEC13/SEC31A/SEC31B binds SEC23B group (SEC23B, SEC23A, SEC24B, SEC24D, SEC24C, SEC24A) and SAR1A/SAR1B.
PREB activates SAR1A/SAR1B.
ERO1A/ERO1B activates P4HB group (P4HB, PDIA4, PDIA6, ERP29, TXNDC5).
SVIP inhibits UBXN4 group (UBXN4, UBXN1, UBXN2A, UBXN6, NSFL1C) and NPLOC4.
SVIP binds VCP.
UBXN4 group binds VCP.
NPLOC4 binds VCP and UFD1.
EIF2AK3 phosphorylates EIF2S1.
EIF2AK3 activates NFE2L2.
EIF2S1 activates ATF4.
ATF4 activates DDIT3.
DDIT3 inhibits BCL2.
NFE2L2 activates DDIT3.
WFS1 inhibits ATF6.
ATF6 activates DDIT3.
ERN2/ERN1 activates TRAF2 and XBP1.
TRAF2 activates MAP3K5.
MAP3K5 activates MAP2K7.
MAP2K7 activates MAPK10/MAPK8/MAPK9.
XBP1 activates DDIT3.
BCL2 inhibits BAK1.
BAK1 activates CAPN11/CAPN2/134055623 [CAPN1].

## Genes
OST4 (134042352): dolichyl-diphosphooligosaccharide---protein glycosyltransferase subunit 4 [K00730]
MOGS (134044162): (RefSeq) mannosyl-oligosaccharide glucosidase [K01228; EC 3.2.1.106]
MAN1A1 (134041790): (RefSeq) mannosyl-oligosaccharide 1,2-alpha-mannosidase IA [K01230; EC 3.2.1.113]
MAN1C1 (134053930): (RefSeq) mannosyl-oligosaccharide 1,2-alpha-mannosidase IC [K01230; EC 3.2.1.113]
MAN1A2 (134058281): (RefSeq) mannosyl-oligosaccharide 1,2-alpha-mannosidase IB isoform X1 [K01230; EC 3.2.1.113]
CAPN11 (134042115): (RefSeq) calpain-11 [K01367; EC 3.4.22.52]
134055623: LOW QUALITY PROTEIN: calpain-1 catalytic subunit-like [K01367; EC 3.4.22.52]
NGLY1 (134053683): (RefSeq) peptide-N(4)-(N-acetyl-beta- glucosaminyl)asparagine amidase isoform X1 [K01456; EC 3.5.1.52]
BCL2 (134047939): apoptosis regulator Bcl-2 [K02161]
SKP1 (134049702): S-phase kinase-associated protein 1 [K03094]
TRAF2 (134051860): (RefSeq) TNF receptor-associated factor 2 isoform X1 [K03173; EC 2.3.2.27]
EIF2S1 (134045047): translation initiation factor 2 subunit 1 [K03237]
HSPA8 (134053685): heat shock 70kDa protein 1/6/8 [K03283]
CUL1 (134054422): cullin 1 [K03347]
CAPN2 (134041972): (RefSeq) calpain-2 catalytic subunit [K03853; EC 3.4.22.53]
RBX1 (134043630): (RefSeq) E3 ubiquitin-protein ligase RBX1 isoform X1 [K03868; EC 2.3.2.32]
HSP90AB1 (134042647): molecular chaperone HtpG [K04079]
HSP90AA1 (134045709): molecular chaperone HtpG [K04079]
ATF4 (134043623): cyclic AMP-dependent transcription factor ATF-4 [K04374]
MAP3K5 (134042558): (RefSeq) mitogen-activated protein kinase kinase kinase 5 [K04426; EC 2.7.11.25]
MAP2K7 (134055478): (RefSeq) LOW QUALITY PROTEIN: dual specificity mitogen-activated protein kinase kinase 7 [K04431; EC 2.7.12.2]
MAPK10 (134044593): (RefSeq) mitogen-activated protein kinase 10 isoform X1 [K04440; EC 2.7.11.24]
MAPK8 (134046418): (RefSeq) mitogen-activated protein kinase 8 isoform X1 [K04440; EC 2.7.11.24]
MAPK9 (134049730): (RefSeq) mitogen-activated protein kinase 9 isoform X1 [K04440; EC 2.7.11.24]
DDIT3 (134054972): DNA damage-inducible transcript 3 [K04452]
UBQLN4 (134055250): ubiquilin [K04523]
UBQLN1 (134056301): ubiquilin [K04523]
UBE2J2 (134052888): (RefSeq) ubiquitin-conjugating enzyme E2 J2 [K04554; EC 2.3.2.23]
UBE2G2 (134047812): (RefSeq) ubiquitin-conjugating enzyme E2 G2 isoform X1 [K04555; EC 2.3.2.23]
PRKN (134041948): (RefSeq) E3 ubiquitin-protein ligase parkin [K04556; EC 2.3.2.31]
SSR4 (134055546): translocon-associated protein subunit delta [K04571]
GANAB (134055524): (RefSeq) neutral alpha-glucosidase AB isoform X1 [K05546; EC 3.2.1.207]
NFE2L2 (134047476): nuclear factor erythroid 2-related factor 2 [K05638]
UBE2D3 (134044034): (RefSeq) ubiquitin-conjugating enzyme E2 D3 isoform X1 [K06689; EC 2.3.2.23]
UBE2D1 (134046050): (RefSeq) ubiquitin-conjugating enzyme E2 D1 [K06689; EC 2.3.2.23]
UBE2D2 (134049752): (RefSeq) ubiquitin-conjugating enzyme E2 D2 [K06689; EC 2.3.2.23]
STT3B (134046215): (RefSeq) dolichyl-diphosphooligosaccharide--protein glycosyltransferase subunit STT3B [K07151; EC 2.4.99.18]
STT3A (134053516): (RefSeq) dolichyl-diphosphooligosaccharide--protein glycosyltransferase subunit STT3A [K07151; EC 2.4.99.18]
SEC61G (134046909): protein transport protein SEC61 subunit gamma and related proteins [K07342]
MBTPS2 (134058075): (RefSeq) membrane-bound transcription factor site-2 protease [K07765; EC 3.4.24.85]
SAR1A (134046233): GTP-binding protein SAR1 [K07953; EC 3.6.5.-]
SAR1B (134049743): GTP-binding protein SAR1 [K07953; EC 3.6.5.-]
CANX (134049475): calnexin [K08054]
PDIA3 (134049210): (RefSeq) protein disulfide-isomerase A3 [K08056; EC 5.3.4.1]
CALR (134055482): calreticulin [K08057]
MBTPS1 (134048467): (RefSeq) membrane-bound transcription factor site-1 protease [K08653; EC 3.4.21.112]
ERN2 (134050646): (RefSeq) serine/threonine-protein kinase/endoribonuclease IRE2 [K08852; EC 2.7.11.1, 3.1.26.-]
ERN1 (134052175): (RefSeq) serine/threonine-protein kinase/endoribonuclease IRE1 isoform X1 [K08852; EC 2.7.11.1, 3.1.26.-]
EIF2AK3 (134044192): (RefSeq) eukaryotic translation initiation factor 2-alpha kinase 3 [K08860; EC 2.7.11.1]
XBP1 (134051136): X box-binding protein 1 [K09027]
ATF6 (134046656): cyclic AMP-dependent transcription factor ATF-6 alpha [K09054]
SEC61B (134048632): protein transport protein SEC61 subunit beta [K09481]
HSPA4L (134044095): heat shock protein 110kDa [K09485]
HSPH1 (134057707): heat shock protein 110kDa [K09485]
HSP90B1 (134043577): heat shock protein 90kDa beta [K09487]
HSPA5 (134051833): (RefSeq) endoplasmic reticulum chaperone BiP [K09490; EC 5.6.1.10]
134055234: DnaJ homolog subfamily A member 1 [K09502]
DNAJA1 (134056399): DnaJ homolog subfamily A member 1 [K09502]
DNAJA2 (134048116): DnaJ homolog subfamily A member 2 [K09503]
DNAJB1 (134055498): DnaJ homolog subfamily B member 1 [K09507]
DNAJB2 (134047299): DnaJ homolog subfamily B member 2 [K09508]
DNAJB11 (134047683): DnaJ homolog subfamily B member 11 [K09517]
DNAJB12 (134046420): DnaJ homolog subfamily B member 12 [K09518]
DNAJC1 (134044903): DnaJ homolog subfamily C member 1 [K09521]
DNAJC3 (134041284): DnaJ homolog subfamily C member 3 [K09523]
DNAJC5G (134041522): DnaJ homolog subfamily C member 5 [K09525]
DNAJC5B (134049529): DnaJ homolog subfamily C member 5 [K09525]
DNAJC5 (134051322): DnaJ homolog subfamily C member 5 [K09525]
DNAJC10 (134047368): DnaJ homolog subfamily C member 10 [K09530; EC 1.8.4.-]
SEC63 (134041756): translocation protein SEC63 [K09540]
CRYAA (134058110): crystallin, alpha A [K09541]
CRYAB (134053625): crystallin, alpha B [K09542]
BAG1 (134048421): BCL2-associated athanogene 1 [K09555]
BAG2 (134041671): BCL2-associated athanogene 2 [K09556]
STUB1 (134050693): (RefSeq) E3 ubiquitin-protein ligase CHIP isoform X1 [K09561; EC 2.3.2.27]
P4HB (134052032): (RefSeq) protein disulfide-isomerase isoform X1 [K09580; EC 5.3.4.1]
PDIA4 (134046845): (RefSeq) protein disulfide-isomerase A4 isoform X1 [K09582; EC 5.3.4.1]
PDIA6 (134041621): (RefSeq) protein disulfide-isomerase A6 isoform X1 [K09584; EC 5.3.4.1]
ERP29 (134050901): endoplasmic reticulum protein 29 [K09586]
LMAN1 (134056260): lectin, mannose-binding 1 [K10080]
LMAN2 (134049460): lectin, mannose-binding 2 [K10082]
EDEM1 (134048768): ER degradation enhancer, mannosidase alpha-like 1 [K10084]
EDEM2 (134051517): ER degradation enhancer, mannosidase alpha-like 2 [K10085]
EDEM3 (134046646): ER degradation enhancer, mannosidase alpha-like 3 [K10086]
OS9 (134054891): protein OS-9 [K10088]
134053019: F-box protein 2 [K10099]
134053017: F-box protein 6 [K10100]
UBE2G1 (134052393): (RefSeq) ubiquitin-conjugating enzyme E2 G1 [K10575; EC 2.3.2.23]
UBE2J1 (134042468): (RefSeq) ubiquitin-conjugating enzyme E2 J1 isoform X1 [K10578; EC 2.3.2.23]
UBE4B (134052818): (RefSeq) ubiquitin conjugation factor E4 B isoform X1 [K10597; EC 2.3.2.27]
SYVN1 (134055583): (RefSeq) E3 ubiquitin-protein ligase synoviolin [K10601; EC 2.3.2.27]
AMFR (134048516): (RefSeq) E3 ubiquitin-protein ligase AMFR isoform X1 [K10636; EC 2.3.2.36]
MARCHF6 (134050576): (RefSeq) E3 ubiquitin-protein ligase MARCHF6 isoform X1 [K10661; EC 2.3.2.27]
RNF185 (134050830): (RefSeq) E3 ubiquitin-protein ligase RNF185 [K10666; EC 2.3.2.27]
RAD23A (134055485): UV excision repair protein RAD23 [K10839]
RAD23B (134056441): UV excision repair protein RAD23 [K10839]
ERO1A (134045619): ERO1-like protein alpha [K10950; EC 1.8.4.-]
SEC61A2 (134042921): protein transport protein SEC61 subunit alpha [K10956]
SEC61A1 (134048726): protein transport protein SEC61 subunit alpha [K10956]
ERO1B (134042571): ERO1-like protein beta [K10976; EC 1.8.4.-]
DERL1 (134043284): Derlin-1 [K11519]
UGGT1 (134047547): UDP-glucose:glycoprotein glucosyltransferase [K11718; EC 2.4.1.-]
UGGT2 (134057807): UDP-glucose:glycoprotein glucosyltransferase [K11718; EC 2.4.1.-]
ATXN3 (134045641): ataxin-3 [K11863; EC 3.4.22.-]
SEC62 (134047877): translocation protein SEC62 [K12275]
RPN1 (134048579): dolichyl-diphosphooligosaccharide---protein glycosyltransferase subunit 1 (ribophorin I) [K12666]
RPN2 (134051368): dolichyl-diphosphooligosaccharide---protein glycosyltransferase subunit 2 (ribophorin II) [K12667]
DAD1 (134053129): dolichyl-diphosphooligosaccharide---protein glycosyltransferase subunit DAD1/OST2 [K12668]
DDOST (134052808): dolichyl-diphosphooligosaccharide---protein glycosyltransferase subunit DDOST/WBP1 [K12670]
SSR1 (134047763): translocon-associated protein subunit alpha [K13249]
134057627: translocon-associated protein subunit beta [K13250]
VCP (134056421): transitional endoplasmic reticulum ATPase [K13525]
YOD1 (134054120): ubiquitin thioesterase OTU1 [K13719; EC 3.1.2.-]
TXNDC5 (134047737): (RefSeq) thioredoxin domain-containing protein 5 [K13984; EC 5.3.4.1]
134050921: Derlin-2/3 [K13989]
DERL2 (134052430): Derlin-2/3 [K13989]
CKAP4 (134043788): cytoskeleton-associated protein 4 [K13999]
RRBP1 (134042232): ribosome-binding protein 1 [K14000]
SIL1 (134049629): nucleotide exchange factor SIL1 [K14001]
PREB (134042349): prolactin regulatory element-binding protein [K14003]
SEC13 (134048720): protein transport protein SEC13 [K14004]
SEC31A (134044055): protein transport protein SEC31 [K14005]
SEC31B (134046401): protein transport protein SEC31 [K14005]
SEC23B (134042734): protein transport protein SEC23 [K14006]
SEC23A (134045322): protein transport protein SEC23 [K14006]
SEC24B (134044030): protein transport protein SEC24 [K14007]
SEC24D (134044685): protein transport protein SEC24 [K14007]
SEC24C (134045941): protein transport protein SEC24 [K14007]
SEC24A (134049488): protein transport protein SEC24 [K14007]
ERLEC1 (134042744): endoplasmic reticulum lectin 1 [K14008]
TRAM1 (134042323): translocating chain-associated membrane protein 1 [K14010]
UBXN6 (134054486): UBX domain-containing protein 6 [K14011]
NSFL1C (134051465): UBX domain-containing protein 1 [K14012]
SVIP (134045143): small VCP/p97-interacting protein [K14014]
NPLOC4 (134052064): nuclear protein localization protein 4 [K14015]
UFD1 (134050953): ubiquitin fusion degradation protein 1 [K14016]
PLAA (134056180): phospholipase A-2-activating protein [K14018]
WFS1 (134044244): wolfamin [K14020]
BAK1 (134053973): Bcl-2 homologous antagonist/killer [K14021]
SELENOS (134049062): selenoprotein S [K14025]
SEL1L (134045490): SEL1 protein [K14026]
HERPUD1 (134048244): homocysteine-responsive endoplasmic reticulum-resident ubiquitin-like domain member 1 protein [K14027]
TUSC3 (134044345): dolichyl-diphosphooligosaccharide---protein glycosyltransferase subunit MAGT1/TUSC3 [K19478]
MAGT1 (134049976): dolichyl-diphosphooligosaccharide---protein glycosyltransferase subunit MAGT1/TUSC3 [K19478]
MAN1B1 (134051656): (RefSeq) endoplasmic reticulum mannosyl-oligosaccharide 1,2-alpha-mannosidase [K23741; EC 3.2.1.209]
UBXN4 (134047203): UBX domain-containing protein 1/4 [K24348]
UBXN1 (134055654): UBX domain-containing protein 1/4 [K24348]
UBXN2A (134042400): UBX domain-containing protein 2A [K24349]
OSTC (134044531): oligosaccharyltransferase complex subunit OSTC [K26501]
KRTCAP2 (134055290): dolichyl-diphosphooligosaccharide--protein glycosyltransferase subunit KCP2 [K28202]
